Organism: Veillonella dispar ATCC 17748
Category: Metabolite Pathway / Metabolic
Propagated by homology from SMP0000829

Summary
Serine biosynthesis is a major metabolic pathway in E. coli. Its end product, serine, is not only used in protein synthesis, but also as a precursor for the biosynthesis of glycine, cysteine, tryptophan, and phospholipids. In addition, it directly or indirectly serves as a source of one-carbon units for the biosynthesis of various compounds. The biosynthesis of serine starts with 3-phosphoglyceric acid being metabolized by a NAD driven D-3-phosphoglycerate dehydrogenase / α-ketoglutarate reductase resulting in the release of a NADH, a hydrogen ion and a phosphohydroxypyruvic acid. The latter compound then interacts with an L-glutamic acid through a 3-phosphoserine aminotransferase / phosphohydroxythreonine aminotransferase resulting in oxoglutaric acid and DL-D-phosphoserine. The DL-D-phosphoserine can also be imported into the cytoplasm through a phosphonate ABC transporter. The DL-D-phosphoserine is dephosphorylated by interacting with a water molecule through a phosphoserine phosphatase resulting in the release of a phosphate and an L-serine L-serine is then metabolized by being dehydrated through either a L-serine dehydratase 2 or a L-serine dehydratase 1 resulting in the release of a water molecule, a hydrogen ion and a 2-aminoacrylic acid. The latter compound is an isomer of a 2-iminopropanoate which reacts spontaneously with a water molecule and a hydrogen ion resulting in the release of Ammonium and pyruvic acid. Pyruvic acid then interacts with a coenzyme A through a NAD driven pyruvate dehydrogenase complex resulting in the release of a NADH, a carbon dioxide and an acetyl-CoA.

Proteins
Transporter; Phosphatidylglycerophosphatase A; UDP-N-acetylmuramoyl-tripeptide--D-alanyl-D-alanine ligase; Pyruvate dehydrogenase

Genes in the diagram
pgpA

Compounds and other labels in the diagram
2-Aminoacrylic acid; 2-iminopropanoate; 3-Phosphoglyceric acid; 4Fe-4S; Acetyl-CoA; Adenosine diphosphate; Adenosine triphosphate; Ammonium; Carbon dioxide; Coenzyme A; DL-O-Phosphoserine; Hydrogen Ion; L-Glutamic acid; L-Serine; NAD; NADH; Oxoglutaric acid; Phosphate; Phosphohydroxypyruvic acid; Protein; Putrescine; Pyruvic acid; UDP-N-acetylmuramoyl-tripeptide--D-alanyl-D-alanine ligase; Water

Reactions among these elements
1. 2-Aminoacrylic acid => 2-iminopropanoate
2. 2-iminopropanoate + Water + Hydrogen Ion => Ammonium + Pyruvic acid
3. NAD + Coenzyme A + Pyruvic acid => Acetyl-CoA + Carbon dioxide + NADH

Pathway: Serine Biosynthesis and Metabolism (SMP0392175, PW401848)